SMPD1
Organism: Homo sapiens
Evidence: text mining, prediction, high-throughput screens or automatic expansion of pathway diagrams; not curated as such by hand
Identifier: P17405
Protein name: Sphingomyelin phosphodiesterase

Text-mined or predicted regulation:
1. PMAIP1 (Phorbol-12-myristate-13-acetate-induced protein 1) acts on SMPD1 [Sparser; PMID 20974006, 22879933]
2. TP53 (Cellular tumor antigen p53) induces transcription of SMPD1 [GEREDB, RegNetwork, TRED, DoRothEA confidence D; PMID 15088070]
3. Transcription factors without a cited paper, each regulates transcription of SMPD1: AR, RARA [RegNetwork, TRED, DoRothEA confidence D]; CEBPA, CTCF, ETS1, FOXA1, HNF4A, MITF, STAT1, TFAP2C [PAZAR, DoRothEA confidence D]; EGR1 [ENCODE-proximal, PAZAR, DoRothEA confidence D]
4. Phosphorylation at Ser510 by PMAIP1 [Sparser; PMID 20974006, 22879933]